Organism: Verticillium nonalfalfae. Proteins placed by automatic annotation (unreviewed entries).

Sub-pathway: glycerone phosphate from glycerol (oxidative route)
Step 2 of 2: glycerone kinase (EC 2.7.1.29); triokinase (EC 2.7.1.28). Genes: D7B24_009460 (A0A3M9Y5L1), D7B24_001826 (A0A3M9YGS4), D7B24_006758 (A0A3M9YJS5)
  dihydroxyacetone + ATP = dihydroxyacetone phosphate + ADP + H(+) [RHEA:15773]
  D-glyceraldehyde + ATP = D-glyceraldehyde 3-phosphate + ADP + H(+) [RHEA:13941]

Pathway: glycerol fermentation (polyol metabolism) in Verticillium nonalfalfae.
